A KEGG organism pathway
Organism: Citrobacter amalonaticus Y19 (Prokaryotes > Bacteria > Enterobacteria > Citrobacter)
The steps and any description are KEGG's general ones. This genome's genes are matched to them by orthology.

Reaction sequence 1 (genes listed for only part of it):
1) L-Glutamate => 4-Aminobutanoate. Reaction R00261. No gene is listed for this step.
2) 4-Aminobutanoate <=> Succinate semialdehyde. 4-Aminobutanoate + 2-Oxoglutarate <=> Succinate semialdehyde + L-Glutamate (R01648, EC 2.6.1.19). Catalysed by 4-aminobutyrate aminotransferase: F384_18770; 4-aminobutyrate aminotransferase / (S)-3-amino-2-methylpropionate transaminase / 5-aminovalerate transaminase: F384_14500.
3) Succinate semialdehyde => Succinate. Succinate semialdehyde + NAD+ + H2O <=> Succinate + NADH + H+ (R00713, EC 1.2.1.16, 1.2.1.24). Catalysed by succinate-semialdehyde dehydrogenase / glutarate-semialdehyde dehydrogenase: gabD (F384_14495), gabD (F384_17790); succinate-semialdehyde dehydrogenase: F384_06955. Alternatively: Succinate semialdehyde + NADP+ + H2O <=> Succinate + NADPH + H+ (R00714, EC 1.2.1.16, 1.2.1.79). Catalysed by succinate-semialdehyde dehydrogenase / glutarate-semialdehyde dehydrogenase: gabD; succinate-semialdehyde dehydrogenase: F384_06955.

Further reactions:
* L-Glutamate <=> Ammonia + 2-Oxoglutarate. L-Glutamate + NADP+ + H2O <=> 2-Oxoglutarate + Ammonia + NADPH + H+ (R00248, EC 1.4.1.13, 1.4.1.4). Catalysed by glutamate dehydrogenase (NADP+): F384_05860; glutamate synthase (NADPH) large chain: gltB (F384_17685); glutamate synthase (NADPH) small chain: F384_17690.
* L-Glutamine + 2-Oxoglutarate => L-Glutamate. 2 L-Glutamate + NADP+ <=> L-Glutamine + 2-Oxoglutarate + NADPH + H+ (R00114, EC 1.4.1.13). Catalysed by glutamate synthase (NADPH) large chain: gltB; glutamate synthase (NADPH) small chain: F384_17690.
* L-Glutamate => L-Glutamine. ATP + L-Glutamate + Ammonia <=> ADP + Orthophosphate + L-Glutamine (R00253, EC 6.3.1.2). Catalysed by glutamine synthetase: glnA (F384_20950).
* L-Glutamine => Ammonia + L-Glutamate. L-Glutamine + H2O <=> L-Glutamate + Ammonia (R00256, EC 3.5.1.2, 6.3.5.5). Catalysed by glutaminase: F384_06965; carbamoyl-phosphate synthase large subunit: carB (F384_00175); carbamoyl-phosphate synthase small subunit: F384_00170.
* L-Glutamine => Carbamoyl phosphate. 2 ATP + L-Glutamine + HCO3- + H2O <=> 2 ADP + Orthophosphate + L-Glutamate + Carbamoyl phosphate (R00575, EC 6.3.5.5). Catalysed by carbamoyl-phosphate synthase large subunit: carB; carbamoyl-phosphate synthase small subunit: F384_00170.
* 2-Oxoglutaramate => 2-Oxoglutarate. 2-Oxoglutaramate + H2O <=> 2-Oxoglutarate + Ammonia (R00269, EC 3.5.1.3). Catalysed by omega-amidase: F384_01190.
* L-Glutamine => D-Glucosamine 6-phosphate. L-Glutamine + D-Fructose 6-phosphate <=> L-Glutamate + D-Glucosamine 6-phosphate (R00768, EC 2.6.1.16). Catalysed by glutamine---fructose-6-phosphate transaminase (isomerizing): F384_20300.
* L-Glutamine => 5-Phosphoribosylamine. 5-Phosphoribosylamine + Diphosphate + L-Glutamate <=> L-Glutamine + 5-Phospho-alpha-D-ribose 1-diphosphate + H2O (R01072, EC 2.4.2.14). Catalysed by amidophosphoribosyltransferase: F384_12365.
* (S)-1-Pyrroline-5-carboxylate <=> L-Glutamate. (S)-1-Pyrroline-5-carboxylate + NAD+ + 2 H2O <=> L-Glutamate + NADH + H+ (R00707, EC 1.2.1.88). Catalysed by RHH-type transcriptional regulator, proline utilization regulon repressor / proline dehydrogenase / delta 1-pyrroline-5-carboxylate dehydrogenase: putA (F384_05080).
* (S)-1-Pyrroline-5-carboxylate <=> L-Glutamate. (S)-1-Pyrroline-5-carboxylate + NADP+ + 2 H2O <=> L-Glutamate + NADPH + H+ (R00708, EC 1.2.1.88). Catalysed by RHH-type transcriptional regulator, proline utilization regulon repressor / proline dehydrogenase / delta 1-pyrroline-5-carboxylate dehydrogenase: putA.
* L-Alanine <=> Pyruvate. L-Alanine + 2-Oxoglutarate <=> Pyruvate + L-Glutamate (R00258, EC 2.6.1.2). Catalysed by alanine-synthesizing transaminase: F384_12225.
* 2-Oxosuccinamate => Oxaloacetate. 2-Oxosuccinamate + H2O <=> Oxaloacetate + Ammonia (R00348, EC 3.5.1.3). Catalysed by omega-amidase: F384_01190.
* L-Aspartate <=> Oxaloacetate. L-Aspartate + 2-Oxoglutarate <=> Oxaloacetate + L-Glutamate (R00355, EC 2.6.1.1). Catalysed by aspartate aminotransferase: F384_04460.
* L-Aspartate => Oxaloacetate. L-Aspartate + H2O + Oxygen <=> Oxaloacetate + Ammonia + Hydrogen peroxide (R00357, EC 1.4.3.16). Catalysed by L-aspartate oxidase: F384_14140.
* L-Aspartate => L-Asparagine. ATP + L-Aspartate + Ammonia <=> AMP + Diphosphate + L-Asparagine (R00483, EC 6.3.1.1). Catalysed by aspartate--ammonia ligase: F384_20375.
* L-Asparagine => L-Aspartate. L-Asparagine + H2O <=> L-Aspartate + Ammonia (R00485, EC 3.5.1.1). Catalysed by L-asparaginase: ansA (F384_05835), ansB (F384_25835); L-asparaginase / beta-aspartyl-peptidase: F384_03850.
* L-Aspartate => Fumarate. L-Aspartate <=> Fumarate + Ammonia (R00490, EC 4.3.1.1). Catalysed by aspartate ammonia-lyase: aspA (F384_23835), F384_15600.
* L-Aspartate <=> D-Aspartate (R00491, EC 5.1.1.13). Catalysed by aspartate racemase: F384_24040, F384_04660, F384_15665.
* L-Aspartate <=> L-Asparagine. ATP + L-Aspartate + L-Glutamine + H2O <=> AMP + Diphosphate + L-Asparagine + L-Glutamate (R00578, EC 6.3.5.4). Catalysed by asparagine synthase (glutamine-hydrolysing): asnB (F384_02960).
* L-Aspartate => N6-(1,2-Dicarboxyethyl)-AMP. GTP + IMP + L-Aspartate <=> GDP + Orthophosphate + N6-(1,2-Dicarboxyethyl)-AMP (R01135, EC 6.3.4.4). Catalysed by adenylosuccinate synthase: F384_24020.
* N6-(1,2-Dicarboxyethyl)-AMP => Fumarate. N6-(1,2-Dicarboxyethyl)-AMP <=> Fumarate + AMP (R01083, EC 4.3.2.2). Catalysed by adenylosuccinate lyase: F384_05605.
* L-Aspartate => N-Carbamoyl-L-aspartate. Carbamoyl phosphate + L-Aspartate <=> Orthophosphate + N-Carbamoyl-L-aspartate (R01397, EC 2.1.3.2). Catalysed by aspartate carbamoyltransferase catalytic subunit: F384_24495; aspartate carbamoyltransferase regulatory subunit: F384_24490.
* L-Aspartate => N-(L-Arginino)succinate. ATP + L-Citrulline + L-Aspartate <=> AMP + Diphosphate + N-(L-Arginino)succinate (R01954, EC 6.3.4.5). Catalysed by argininosuccinate synthase: F384_17420.
* N-(L-Arginino)succinate => Fumarate. N-(L-Arginino)succinate <=> Fumarate + L-Arginine (R01086, EC 4.3.2.1). Catalysed by argininosuccinate lyase: F384_21760.

Compounds on the reference map, across all species:
Ammonia; Pyruvate; L-Glutamate; 2-Oxoglutarate; Oxaloacetate; L-Alanine; Succinate; L-Aspartate; L-Glutamine; Fumarate; L-Asparagine; Citrate; Carbamoyl phosphate; Succinate semialdehyde; 4-Aminobutanoate; D-Glucosamine 6-phosphate; D-Aspartate; N-Carbamoyl-L-aspartate; 2-Oxoglutaramate; N-Acetyl-L-aspartate; 2-Oxosuccinamate; 5-Phosphoribosylamine; N-(L-Arginino)succinate; N6-(1,2-Dicarboxyethyl)-AMP; (S)-1-Pyrroline-5-carboxylate; N-Acetylaspartylglutamate; beta-Citryl-L-glutamate; N-Acetylaspartylglutamylglutamate

This pathway is Alanine, aspartate and glutamate metabolism - Citrobacter amalonaticus Y19.
KEGG pathway cama00250
Class: Metabolism > Amino acid metabolism

Related pathways:
* Glycolysis / Gluconeogenesis; Citrate cycle (TCA cycle); Arginine biosynthesis; Purine metabolism; Pyrimidine metabolism; Glycine, serine and threonine metabolism; Monobactam biosynthesis; Lysine biosynthesis; Arginine and proline metabolism; Histidine metabolism; beta-Alanine metabolism; Cyanoamino acid metabolism; D-Amino acid metabolism; Glutathione metabolism; Amino sugar and nucleotide sugar metabolism; Pyruvate metabolism; Glyoxylate and dicarboxylate metabolism; Butanoate metabolism; C5-Branched dibasic acid metabolism; Nicotinate and nicotinamide metabolism; Pantothenate and CoA biosynthesis; Porphyrin metabolism; Nitrogen metabolism
